L-serine biosynthesis in Rhodamnia argentea

Class: Amino-acid biosynthesis. Proteins placed by automatic annotation (unreviewed entries).

Sub-pathway: L-serine from 3-phospho-D-glycerate
Step 1 of 3: phosphoglycerate dehydrogenase (EC 1.1.1.95). Genes: LOC115747923 (A0A8B8PZ69), LOC115750631 (A0A8B8QBS8), LOC115750667 (A0A8B8QCY7), LOC115752682 (A0A8B8QI74)
  (2R)-3-phosphoglycerate + NAD(+) = 3-phosphooxypyruvate + NADH + H(+) [RHEA:12641]
Step 2 of 3: phosphoserine transaminase (EC 2.6.1.52). Genes: LOC115736477 (A0A8B8NNG6)
  O-phospho-L-serine + 2-oxoglutarate = 3-phosphooxypyruvate + L-glutamate [RHEA:14329]
